A KEGG organism pathway
Organism: Ochrobactrum quorumnocens (Prokaryotes > Bacteria > Alphaproteobacteria > Ochrobactrum)
Genes are placed on KEGG's reference pathway by orthology. The organism may not use every step.

Reaction sequence 1
1) Pyruvate => (S)-2-Acetolactate. (S)-2-Acetolactate + CO2 <=> 2 Pyruvate (R00226, EC 2.2.1.6). Catalysed by acetolactate synthase I/II/III large subunit: ilvB (CES85_1526), CES85_4337, CES85_5364, CES85_1903; acetolactate synthase I/III small subunit: ilvN (CES85_1525).
2) (S)-2-Acetolactate <=> 3-Hydroxy-3-methyl-2-oxobutanoic acid (R05071, EC 1.1.1.86). Catalysed by ketol-acid reductoisomerase: CES85_1515, CES85_3667.
3) 3-Hydroxy-3-methyl-2-oxobutanoic acid <=> (R)-2,3-Dihydroxy-3-methylbutanoate. (R)-2,3-Dihydroxy-3-methylbutanoate + NADP+ <=> 3-Hydroxy-3-methyl-2-oxobutanoic acid + NADPH + H+ (R04440, EC 1.1.1.86). Catalysed by ketol-acid reductoisomerase: CES85_1515, CES85_3667.
- Alternative to steps 2-3: (S)-2-Acetolactate => (R)-2,3-Dihydroxy-3-methylbutanoate. (R)-2,3-Dihydroxy-3-methylbutanoate + NADP+ <=> (S)-2-Acetolactate + NADPH + H+ (R04439, EC 1.1.1.86). Catalysed by ketol-acid reductoisomerase: CES85_1515, CES85_3667.
4) (R)-2,3-Dihydroxy-3-methylbutanoate => 3-Methyl-2-oxobutanoic acid. (R)-2,3-Dihydroxy-3-methylbutanoate <=> 3-Methyl-2-oxobutanoic acid + H2O (R04441, EC 4.2.1.9). Catalysed by dihydroxy-acid dehydratase: ilvD (CES85_0111).
5) 3-Methyl-2-oxobutanoic acid => L-Valine. L-Valine + 2-Oxoglutarate <=> 3-Methyl-2-oxobutanoic acid + L-Glutamate (R01214, EC 2.6.1.42). Catalysed by branched-chain amino acid aminotransferase: CES85_4134, ilvE (CES85_1747).
6) New starting compound: 2-Oxobutanoate => (S)-2-Aceto-2-hydroxybutanoate. Pyruvate + 2-Oxobutanoate <=> (S)-2-Aceto-2-hydroxybutanoate + CO2 (R08648, EC 2.2.1.6). Catalysed by acetolactate synthase I/II/III large subunit: ilvB, CES85_4337, CES85_5364, CES85_1903; acetolactate synthase I/III small subunit: ilvN.
7) (S)-2-Aceto-2-hydroxybutanoate <=> (R)-3-Hydroxy-3-methyl-2-oxopentanoate (R05069, EC 1.1.1.86). Catalysed by ketol-acid reductoisomerase: CES85_1515, CES85_3667.
8) (R)-3-Hydroxy-3-methyl-2-oxopentanoate <=> (R)-2,3-Dihydroxy-3-methylpentanoate. (R)-2,3-Dihydroxy-3-methylpentanoate + NADP+ <=> (R)-3-Hydroxy-3-methyl-2-oxopentanoate + NADPH + H+ (R05068, EC 1.1.1.86). Catalysed by ketol-acid reductoisomerase: CES85_1515, CES85_3667.
9) (R)-2,3-Dihydroxy-3-methylpentanoate => (S)-3-Methyl-2-oxopentanoic acid. (R)-2,3-Dihydroxy-3-methylpentanoate <=> (S)-3-Methyl-2-oxopentanoic acid + H2O (R05070, EC 4.2.1.9). Catalysed by dihydroxy-acid dehydratase: ilvD.
10) (S)-3-Methyl-2-oxopentanoic acid => L-Isoleucine. L-Isoleucine + 2-Oxoglutarate <=> (S)-3-Methyl-2-oxopentanoic acid + L-Glutamate (R02199, EC 2.6.1.42). Catalysed by branched-chain amino acid aminotransferase: CES85_4134, ilvE.

Reaction sequence 2
1) 3-Methyl-2-oxobutanoic acid + Acetyl-CoA => alpha-Isopropylmalate. alpha-Isopropylmalate + CoA <=> Acetyl-CoA + 3-Methyl-2-oxobutanoic acid + H2O (R01213, EC 2.3.3.13). Catalysed by 2-isopropylmalate synthase: CES85_3668, CES85_0715, CES85_1800.
2) alpha-Isopropylmalate <=> (2R,3S)-3-Isopropylmalate. alpha-Isopropylmalate <=> 2-Isopropylmaleate + H2O (R03968, EC 4.2.1.33). Catalysed by 3-isopropylmalate/(R)-2-methylmalate dehydratase large subunit: leuC (CES85_2496); 3-isopropylmalate/(R)-2-methylmalate dehydratase small subunit: leuD (CES85_5065). Then: (2R,3S)-3-Isopropylmalate <=> 2-Isopropylmaleate + H2O (R04001, EC 4.2.1.33). Catalysed by 3-isopropylmalate/(R)-2-methylmalate dehydratase large subunit: leuC; 3-isopropylmalate/(R)-2-methylmalate dehydratase small subunit: leuD.
3) (2R,3S)-3-Isopropylmalate => 4-Methyl-2-oxopentanoate. (2R,3S)-3-Isopropylmalate + NAD+ <=> (2S)-2-Isopropyl-3-oxosuccinate + NADH + H+ (R04426, EC 1.1.1.85). Catalysed by 3-isopropylmalate dehydrogenase: leuB (CES85_5078). Then: 4-Methyl-2-oxopentanoate + CO2 <=> (2S)-2-Isopropyl-3-oxosuccinate (R01652). Non-enzymatic.

Reaction sequence 3 (genes listed for only part of it)
1) Pyruvate => (R)-2-Methylmalate. Reaction R07399. No gene is listed for this step.
2) (R)-2-Methylmalate => 2-Methylmaleate. (R)-2-Methylmalate <=> 2-Methylmaleate + H2O (R03896, EC 4.2.1.35). Catalysed by 3-isopropylmalate/(R)-2-methylmalate dehydratase large subunit: leuC; 3-isopropylmalate/(R)-2-methylmalate dehydratase small subunit: leuD.
3) 2-Methylmaleate => D-erythro-3-Methylmalate. 2-Methylmaleate + H2O <=> D-erythro-3-Methylmalate (R03898, EC 4.2.1.35). Catalysed by 3-isopropylmalate/(R)-2-methylmalate dehydratase large subunit: leuC; 3-isopropylmalate/(R)-2-methylmalate dehydratase small subunit: leuD.
4) D-erythro-3-Methylmalate => 2-Oxobutanoate. 2-Oxobutanoate + CO2 + NADH + H+ <=> D-erythro-3-Methylmalate + NAD+ (R00994, EC 1.1.1.85). Catalysed by 3-isopropylmalate dehydrogenase: leuB.

Further reactions
- L-Threonine => 2-Oxobutanoate. L-Threonine <=> 2-Oxobutanoate + Ammonia (R00996, EC 4.3.1.19). Catalysed by threonine dehydratase: eutB (CES85_4621), CES85_5761, ilvA (CES85_1173).
- L-Leucine <=> 4-Methyl-2-oxopentanoate. L-Leucine + 2-Oxoglutarate <=> 4-Methyl-2-oxopentanoate + L-Glutamate (R01090, EC 2.6.1.42). Catalysed by branched-chain amino acid aminotransferase: CES85_4134, ilvE.

Name of this pathway: Valine, leucine and isoleucine biosynthesis - Ochrobactrum quorumnocens
KEGG pathway och00290
Class: Metabolism > Amino acid metabolism

Modules complete in this genome
- Valine/isoleucine biosynthesis, pyruvate => valine / 2-oxobutanoate => isoleucine (M00019)
- Isoleucine biosynthesis, threonine => 2-oxobutanoate => isoleucine (M00570)
- Leucine biosynthesis, 2-oxoisovalerate => 2-oxoisocaproate (M00432)
